# Lipoic acid metabolism - Acidithiobacillus ferriphilus
KEGG pathway afp00785
Organism: Acidithiobacillus ferriphilus (Prokaryotes > Bacteria > other Pseudomonadota > Acidithiobacillus)
The steps and any description are KEGG's general ones. This genome's genes are matched to them by orthology.
Class: Metabolism > Metabolism of cofactors and vitamins

## Pyruvate oxidation, pyruvate => acetyl-CoA (module M00307, complete in this genome)
1. Pyruvate + Thiamin diphosphate => 2-(alpha-Hydroxyethyl)thiamine diphosphate. Pyruvate + Thiamin diphosphate <=> 2-(alpha-Hydroxyethyl)thiamine diphosphate + CO2 (R00014, EC 1.2.4.1). Catalysed by pyruvate dehydrogenase E1 component subunit alpha: pdhA (K1Y48_06710); pyruvate dehydrogenase E1 component subunit beta: K1Y48_06715.
2. 2-(alpha-Hydroxyethyl)thiamine diphosphate + Enzyme N6-(lipoyl)lysine <=> [Dihydrolipoyllysine-residue acetyltransferase] S-acetyldihydrolipoyllysine + Thiamin diphosphate (R03270, EC 1.2.4.1). Catalysed by pyruvate dehydrogenase E1 component subunit alpha: pdhA; pyruvate dehydrogenase E1 component subunit beta: K1Y48_06715.
3. [Dihydrolipoyllysine-residue acetyltransferase] S-acetyldihydrolipoyllysine => Acetyl-CoA + Enzyme N6-(dihydrolipoyl)lysine. Acetyl-CoA + Enzyme N6-(dihydrolipoyl)lysine <=> CoA + [Dihydrolipoyllysine-residue acetyltransferase] S-acetyldihydrolipoyllysine (R02569, EC 2.3.1.12). Catalysed by pyruvate dehydrogenase E2 component (dihydrolipoyllysine-residue acetyltransferase): K1Y48_10490.
- Alternative to steps 1-3: Pyruvate => Acetyl-CoA. Pyruvate + CoA + NAD+ <=> Acetyl-CoA + CO2 + NADH + H+ (R00209, EC 1.2.1.104). Catalysed by pyruvate dehydrogenase E1 component subunit alpha: pdhA; pyruvate dehydrogenase E1 component subunit beta: K1Y48_06715; dihydrolipoyl dehydrogenase: K1Y48_06720, K1Y48_10865, K1Y48_12310; pyruvate dehydrogenase E2 component (dihydrolipoyllysine-residue acetyltransferase): K1Y48_10490.
4. Enzyme N6-(dihydrolipoyl)lysine <=> Enzyme N6-(lipoyl)lysine. Enzyme N6-(dihydrolipoyl)lysine + NAD+ <=> Enzyme N6-(lipoyl)lysine + NADH + H+ (R07618, EC 1.8.1.4). Catalysed by dihydrolipoyl dehydrogenase: K1Y48_06720, K1Y48_10865, K1Y48_12310.

## Lipoic acid biosynthesis, plants and bacteria, octanoyl-ACP => dihydrolipoyl-E2/H (module M00881, complete in this genome)
1. Octanoyl-[acp] => [Lipoyl-carrier protein E2]-N6-octanoyl-L-lysine. Octanoyl-[acp] + Lipoyl-carrier protein E2 <=> [Lipoyl-carrier protein E2]-N6-octanoyl-L-lysine + Acyl-carrier protein (R12427, EC 2.3.1.181). Catalysed by lipoyl(octanoyl) transferase: lipB (K1Y48_08905).
2. [Lipoyl-carrier protein E2]-N6-octanoyl-L-lysine => Enzyme N6-(dihydrolipoyl)lysine. [Lipoyl-carrier protein E2]-N6-octanoyl-L-lysine + [Fe-S] cluster scaffold protein carrying a [4Fe-4S]2+ cluster + 2 S-Adenosyl-L-methionine + 2 Reduced [2Fe-2S] ferredoxin + 8 H+ <=> Enzyme N6-(dihydrolipoyl)lysine + [Fe-S] cluster scaffold protein + 2 Hydrogen sulfide + 4 Fe2+ + 2 L-Methionine + 2 5'-Deoxyadenosine + 2 Oxidized [2Fe-2S] ferredoxin (R12423, EC 2.8.1.8). Catalysed by lipoyl synthase: lipA (K1Y48_08900).
3. From the substrate of step 1: Octanoyl-[acp] => [Glycine cleavage system H]-N6-octanoyl-L-lysine. Octanoyl-[acp] + Glycine cleavage system H <=> [Glycine cleavage system H]-N6-octanoyl-L-lysine + Acyl-carrier protein (R12428, EC 2.3.1.181). Catalysed by lipoyl(octanoyl) transferase: lipB.
4. [Glycine cleavage system H]-N6-octanoyl-L-lysine => Dihydrolipoylprotein. [Glycine cleavage system H]-N6-octanoyl-L-lysine + [Fe-S] cluster scaffold protein carrying a [4Fe-4S]2+ cluster + 2 S-Adenosyl-L-methionine + 2 Reduced [2Fe-2S] ferredoxin + 8 H+ <=> Dihydrolipoylprotein + [Fe-S] cluster scaffold protein + 2 Hydrogen sulfide + 4 Fe2+ + 2 L-Methionine + 2 5'-Deoxyadenosine + 2 Oxidized [2Fe-2S] ferredoxin (R12424, EC 2.8.1.8). Catalysed by lipoyl synthase: lipA.

## Glycine cleavage system (module M00621, complete in this genome)
1. Glycine + Lipoylprotein <=> [Protein]-S8-aminomethyldihydrolipoyllysine + CO2 (R03425, EC 1.4.4.2). Catalysed by glycine cleavage system P protein (glycine dehydrogenase) subunit 1: gcvPA (K1Y48_10935); glycine cleavage system P protein (glycine dehydrogenase) subunit 2: gcvPB (K1Y48_10940).
2. [Protein]-S8-aminomethyldihydrolipoyllysine + Tetrahydrofolate <=> Dihydrolipoylprotein + 5,10-Methylenetetrahydrofolate + Ammonia (R04125, EC 2.1.2.10). Catalysed by glycine cleavage system T protein (aminomethyltransferase): gcvT (K1Y48_10925).
3. Dihydrolipoylprotein <=> Lipoylprotein. Dihydrolipoylprotein + NAD+ <=> Lipoylprotein + NADH + H+ (R03815, EC 1.8.1.4). Catalysed by dihydrolipoyl dehydrogenase: K1Y48_06720, K1Y48_10865, K1Y48_12310.
4. From the substrate of step 2: Glycine + Tetrahydrofolate => Ammonia + 5,10-Methylenetetrahydrofolate. Glycine + Tetrahydrofolate + NAD+ <=> 5,10-Methylenetetrahydrofolate + Ammonia + CO2 + NADH + H+ (R01221, EC 1.4.1.27). Catalysed by glycine cleavage system P protein (glycine dehydrogenase) subunit 1: gcvPA; glycine cleavage system P protein (glycine dehydrogenase) subunit 2: gcvPB; dihydrolipoyl dehydrogenase: K1Y48_06720, K1Y48_10865, K1Y48_12310; glycine cleavage system T protein (aminomethyltransferase): gcvT; glycine cleavage system H protein: K1Y48_09055, K1Y48_09065, K1Y48_10235, gcvH (K1Y48_10930).

## Further reactions
- [Glycine cleavage system H]-N6-octanoyl-L-lysine <=> Dihydrolipoylprotein (R12691). Catalysed by lipoyl synthase: K1Y48_09070; lipoyl synthase: K1Y48_09085.
- (R)-Lipoate => Lipoyl-AMP. ATP + (R)-Lipoate <=> Diphosphate + Lipoyl-AMP (R07770, EC 6.3.1.20). Catalysed by lipoate---protein ligase: K1Y48_09075.
- Octanoic acid => [Lipoyl-carrier protein E2]-N6-octanoyl-L-lysine. ATP + Octanoic acid + Lipoyl-carrier protein E2 <=> [Lipoyl-carrier protein E2]-N6-octanoyl-L-lysine + AMP + Diphosphate (R12429, EC 6.3.1.20). Catalysed by lipoate---protein ligase: K1Y48_09075.
- (R)-Lipoate => Lipoylprotein. ATP + (R)-Lipoate + Glycine cleavage system H <=> Lipoylprotein + AMP + Diphosphate (R12433, EC 6.3.1.20). Catalysed by lipoate---protein ligase: K1Y48_09075.
- Dihydrolipoate => Dihydrolipoyl-AMP. ATP + Dihydrolipoate <=> Dihydrolipoyl-AMP + Diphosphate (R12434). Catalysed by lipoate---protein ligase: K1Y48_09075.
- (R)-Lipoate => Enzyme N6-(lipoyl)lysine. ATP + (R)-Lipoate + Lipoyl-carrier protein E2 <=> Enzyme N6-(lipoyl)lysine + AMP + Diphosphate (R12449, EC 6.3.1.20). Catalysed by lipoate---protein ligase: K1Y48_09075.

## Modules complete in this genome
- Glycine cleavage system (M00621)
- Pyruvate oxidation, pyruvate => acetyl-CoA (M00307)
- Lipoic acid biosynthesis, plants and bacteria, octanoyl-ACP => dihydrolipoyl-E2/H (M00881)
